Organism: Oryza sativa Japonica Group
Source: MapMan bin assignment (MapMan store resource 541)

Subgroup 1 (1):
LOC4348832

Subgroup 2 (3):
- LOC4332480 (uncharacterized LOC4332480)
- LOC4349273 (uncharacterized LOC4349273)
- LOC_Os06g50880

Subgroup 3 (1):
LOC4331878

COP1-SPA subcomplex (2):
- LOC4330868 (E3 ubiquitin-protein ligase COP1)
- LOC4339663 (protein SUPPRESSOR OF PHYA-105 1)

MapMan bin: Protein homeostasis > ubiquitin-proteasome system > ubiquitin-fold protein conjugation > Cullin-based ubiquitylation complexes > CUL4-DDB1 E3 ubiquitin ligase complexes > substrate adaptor activities
Identifier: 19.2.2.8.3.4
Parent bin: Protein homeostasis > ubiquitin-proteasome system > ubiquitin-fold protein conjugation > Cullin-based ubiquitylation complexes > CUL4-DDB1 E3 ubiquitin ligase complexes
Child terms with annotated genes: Protein homeostasis > ubiquitin-proteasome system > ubiquitin-fold protein conjugation > Cullin-based ubiquitylation complexes > CUL4-DDB1 E3 ubiquitin ligase complexes > substrate adaptor activities > substrate adaptor (OZS3) (1); Protein homeostasis > ubiquitin-proteasome system > ubiquitin-fold protein conjugation > Cullin-based ubiquitylation complexes > CUL4-DDB1 E3 ubiquitin ligase complexes > substrate adaptor activities > substrate adaptor (ABD1) (3); Protein homeostasis > ubiquitin-proteasome system > ubiquitin-fold protein conjugation > Cullin-based ubiquitylation complexes > CUL4-DDB1 E3 ubiquitin ligase complexes > substrate adaptor activities > substrate adaptor (ASG2) (1); Protein homeostasis > ubiquitin-proteasome system > ubiquitin-fold protein conjugation > Cullin-based ubiquitylation complexes > CUL4-DDB1 E3 ubiquitin ligase complexes > substrate adaptor activities > COP1-SPA substrate adaptor subcomplex (2)
